UDP-N-acetyl-alpha-D-glucosamine biosynthesis in Chelonobacter oris

Class: Nucleotide-sugar biosynthesis. Proteins placed by automatic annotation (unreviewed entries).

Sub-pathway: UDP-N-acetyl-alpha-D-glucosamine from N-acetyl-alpha-D-glucosamine 1-phosphate
Step 1 of 1: UDP-N-acetylglucosamine diphosphorylase (EC 2.7.7.23); glucosamine-1-phosphate N-acetyltransferase (EC 2.3.1.157). Genes: glmU (OA57_05410, A0A0A3AU45)
  N-acetyl-alpha-D-glucosamine 1-phosphate + UTP + H(+) = UDP-N-acetyl-alpha-D-glucosamine + diphosphate [RHEA:13509]
  alpha-D-glucosamine 1-phosphate + acetyl-CoA = N-acetyl-alpha-D-glucosamine 1-phosphate + CoA + H(+) [RHEA:13725]
